Organism: Zea mays CML228
Source: MaizeGDB_E2P2_CML228 E2P2 pathway table (computationally predicted pathway/genome database)

Reaction steps:
1. α-linolenate + dioxygen => 9(S)-HPOTE (EC 1.13.11)
   no enzyme is linked to this step in the database
2. 9(S)-HPOTE => (3Z,6Z)-nonadienal + 9-oxo-nonanoate (EC 4.2.1.M17)
   no enzyme is linked to this step in the database
3. linoleate + dioxygen => (9S)-HPODE (EC 1.13.11.58)
   enzyme: linoleate 9S-lipoxygenase, encoded by Zm00022ab054540, Zm00022ab054550, Zm00022ab068220, Zm00022ab135540, Zm00022ab146400, Zm00022ab146460, Zm00022ab219320
4. (9S)-HPODE => (3Z)-nonenal + 9-oxo-nonanoate (EC 4.2.1.M17)
   no enzyme is linked to this step in the database

Genes (7): Zm00022ab054540, Zm00022ab054550, Zm00022ab068220, Zm00022ab135540, Zm00022ab146400, Zm00022ab146460, Zm00022ab219320

The pathway described above is: 9-lipoxygenase and 9-hydroperoxide lyase pathway

Identifier: PWY-5408
Synonyms: 9-lipoxygenase and 9-hydroperoxide lyase pathway
Pathway class: Fatty Acid Derivative Biosynthesis
Expected taxonomic range: Viridiplantae
Evidence in the reference record: experimental
References: PMID 16116284, 11828481, 12221977

Summary (from the reference record of this pathway):
Lipoxygenases (LOX) are ubiquitous enzymes in eukaryotes. Depending on the positional specificities, they are further classified as 9-LOX and 13-LOX, converting poly unsaturated fatty acids to 9-hydroperoxides and 13-hydroperoxides, respectively. In plants, most reported LOXs are 13-LOXs, which is important in the biosynthesis of plant hormone jasmonic acid. The hydroperoxide intermediates can be converted to aldehydes and oxoacids by hydroperoxide lyases (HPL). HPLs are divided into two groups, 9-HPL and 13-HPL, depending on their substrate preferences, either being 9-hydroperoxides, or 13-hydroperoxides. The aldehydes produced by 9-HPL are known as defense compounds, as well as special flavors. For example, (2E)-nonenal gives the cardboard flavor of aged beer, and the off-flavor of aged milled rice. 9-HPL activity has only been reported from a few plant species including rice and cucumber.
